# Solute transport > carrier-mediated transport > CDF superfamily > CDF family > iron/zinc cation transporter (Fe/Zn-CDF)

Organism: Solanum tuberosum
Source: MapMan bin assignment (PLAZA 5.0)

Genes assigned to this bin (1):
- LOC102604458 (metal tolerance protein 2)

Identifier: 24.2.9.2.1
Parent bin: Solute transport > carrier-mediated transport > CDF superfamily > CDF family
